O-Antigen nucleotide sugar biosynthesis - Clostridium fermenticellae
KEGG pathway cfer00541
Organism: Clostridium fermenticellae (Prokaryotes > Bacteria > Clostridia > Clostridium)
Derived from the reference map by orthology, which does not show that the pathway is active here.
Class: Metabolism > Glycan biosynthesis and metabolism

UDP-ManNAc3NAcA biosynthesis, UDP-GlcNAc => UDP-ManNAc3NAcA (module M01035, complete in this genome)
Step 1: UDP-N-acetyl-alpha-D-glucosamine => UDP-N-acetyl-2-amino-2-deoxy-D-glucuronate. UDP-N-acetyl-alpha-D-glucosamine + 2 NAD+ + H2O <=> UDP-N-acetyl-2-amino-2-deoxy-D-glucuronate + 2 NADH + 2 H+ (R00421, EC 1.1.1.136). Catalysed by UDP-N-acetyl-D-glucosamine dehydrogenase: D4Z93_04400.
Step 2: UDP-N-acetyl-2-amino-2-deoxy-D-glucuronate => UDP-2-acetamido-2-deoxy-alpha-D-ribo-hex-3-uluronate. UDP-N-acetyl-2-amino-2-deoxy-D-glucuronate + NAD+ <=> UDP-2-acetamido-2-deoxy-alpha-D-ribo-hex-3-uluronate + NADH + H+ (R10140, EC 1.1.1.335). Catalysed by UDP-N-acetyl-2-amino-2-deoxyglucuronate dehydrogenase: D4Z93_04405.
Step 3: UDP-2-acetamido-2-deoxy-alpha-D-ribo-hex-3-uluronate => UDP-2-acetamido-3-amino-2,3-dideoxy-alpha-D-glucuronate. UDP-2-acetamido-2-deoxy-alpha-D-ribo-hex-3-uluronate + L-Glutamate <=> UDP-2-acetamido-3-amino-2,3-dideoxy-alpha-D-glucuronate + 2-Oxoglutarate (R10141, EC 2.6.1.98). Catalysed by UDP-2-acetamido-2-deoxy-ribo-hexuluronate aminotransferase: D4Z93_07935.
Step 4: UDP-2-acetamido-3-amino-2,3-dideoxy-alpha-D-glucuronate => UDP-2,3-diacetamido-2,3-dideoxy-alpha-D-glucuronate. Acetyl-CoA + UDP-2-acetamido-3-amino-2,3-dideoxy-alpha-D-glucuronate <=> CoA + UDP-2,3-diacetamido-2,3-dideoxy-alpha-D-glucuronate (R10100, EC 2.3.1.201). Catalysed by UDP-2-acetamido-3-amino-2,3-dideoxy-glucuronate N-acetyltransferase: D4Z93_04410.
Step 5: UDP-2,3-diacetamido-2,3-dideoxy-alpha-D-glucuronate <=> UDP-2,3-diacetamido-2,3-dideoxy-alpha-D-mannuronate (R09600, EC 5.1.3.23). Catalysed by UDP-GlcNAc3NAcA epimerase: D4Z93_01765.

dTDP-L-Rha biosynthesis, Glc-1P => dTDP-L-Rha (module M00793, complete in this genome)
Step 1: D-Glucose 1-phosphate => dTDP-glucose. dTTP + D-Glucose 1-phosphate <=> Diphosphate + dTDP-glucose (R02328, EC 2.7.7.24). Catalysed by glucose-1-phosphate thymidylyltransferase: rfbA (D4Z93_01795).
Step 2: dTDP-glucose => dTDP-4-oxo-6-deoxy-D-glucose. dTDP-glucose <=> dTDP-4-oxo-6-deoxy-D-glucose + H2O (R06513, EC 4.2.1.46). Catalysed by dTDP-glucose 4,6-dehydratase: rfbB (D4Z93_01785).
Step 3: dTDP-4-oxo-6-deoxy-D-glucose <=> dTDP-4-dehydro-beta-L-rhamnose (R06514, EC 5.1.3.13). Catalysed by dTDP-4-dehydrorhamnose 3,5-epimerase: rfbC (D4Z93_01790).
Step 4: dTDP-4-dehydro-beta-L-rhamnose => dTDP-L-rhamnose. dTDP-L-rhamnose + NADP+ <=> dTDP-4-dehydro-beta-L-rhamnose + NADPH + H+ (R02777, EC 1.1.1.133). Catalysed by dTDP-4-dehydrorhamnose reductase: rfbD (D4Z93_01800).

Further reactions
- 2,4-Bis(acetamido)-2,4,6-trideoxy-beta-L-altropyranose => Pseudaminic acid. 2,4-Bis(acetamido)-2,4,6-trideoxy-beta-L-altropyranose + Phosphoenolpyruvate + H2O <=> Pseudaminic acid + Orthophosphate (R09841, EC 2.5.1.97). Catalysed by pseudaminic acid synthase: pseI (D4Z93_09240).
- UDP-N-acetyl-alpha-D-glucosamine <=> UDP-N-acetyl-D-mannosamine (R00420, EC 5.1.3.14). Catalysed by UDP-N-acetylglucosamine 2-epimerase (non-hydrolysing): D4Z93_00910.
- D-Mannose 1-phosphate <=> GDP-mannose. GTP + D-Mannose 1-phosphate <=> Diphosphate + GDP-mannose (R00885, EC 2.7.7.13). Catalysed by mannose-1-phosphate guanylyltransferase: D4Z93_00685.
- D-Glucose 1-phosphate <=> UDP-glucose. UTP + D-Glucose 1-phosphate <=> Diphosphate + UDP-glucose (R00289, EC 2.7.7.9). Catalysed by UTP--glucose-1-phosphate uridylyltransferase: galU (D4Z93_04390), galU (D4Z93_06950).
- N-Acetyl-alpha-D-glucosamine 1-phosphate => UDP-N-acetyl-alpha-D-glucosamine. UTP + N-Acetyl-alpha-D-glucosamine 1-phosphate <=> Diphosphate + UDP-N-acetyl-alpha-D-glucosamine (R00416, EC 2.7.7.23). Catalysed by bifunctional UDP-N-acetylglucosamine pyrophosphorylase / glucosamine-1-phosphate N-acetyltransferase: glmU (D4Z93_12550).

Other genes on the map
- galE (D4Z93_11440): UDP-glucose 4-epimerase GalE [K01784; EC 5.1.3.2]
- glf (D4Z93_10375): UDP-galactopyranose mutase [K01854; EC 5.4.99.9]
- D4Z93_11695: class I mannose-6-phosphate isomerase [K01809; EC 5.3.1.8]

Modules complete in this genome
- dTDP-L-Rha biosynthesis, Glc-1P => dTDP-L-Rha (M00793)
- GDP-DDmanHep biosynthesis, sedoheptulose-7P => GDP-DDmanHep (M01028)
- UDP-ManNAc3NAcA biosynthesis, UDP-GlcNAc => UDP-ManNAc3NAcA (M01035)
